A KEGG organism pathway
Organism: Diaphorina citri (Asian citrus psyllid) (Eukaryotes > Animals > Insects > other Insecta)
Projected from a reference pathway through KEGG orthologs, so not all of it need apply to this organism.

[Interactions and regulation (reference wiring, genes placed by orthology)]
Pex7 is linked to 103516424 [PEX5] (relation type not given).
103516424 [PEX5] is linked to Pex14 (relation type not given).
103506715 [PEX13]/103514505 [PEX13] is linked to Pex14 (relation type not given).

[Genes]
103514698: uncharacterized protein LOC103514698 [K13336]
Pex19 (103506892): peroxisomal biogenesis factor 19 isoform X1 [K13337]
Pmp70 (103507608): ATP-binding cassette sub-family D member 3 [K05677; EC 7.6.2.4]
Pex7 (103517183): peroxisomal targeting signal 2 receptor [K13341]
103516424: peroxisomal targeting signal 1 receptor-like [K13342]
Pex14 (103517580): peroxisomal membrane protein PEX14 isoform X1 [K13343]
103506715: uncharacterized protein LOC103506715 isoform X1 [K13344]
103514505: uncharacterized protein LOC103514505 [K13344]
103521666: peroxisome biogenesis factor 10-like [K13346; EC 2.3.2.27]
103521667: peroxisome biogenesis factor 10-like [K13346; EC 2.3.2.27]
103511011: peroxisome biogenesis factor 2 [K06664; EC 2.3.2.27, 2.3.2.36]
103511017: uncharacterized protein LOC103511017 [K06664; EC 2.3.2.27, 2.3.2.36]
103506194: PXMP2/4 family protein 4-like [K13348]
103506209: PXMP2/4 family protein 4-like [K13348]
103506616: PXMP2/4 family protein 4-like [K13348]
103509445: mpv17-like protein [K13348]
Mpv17 (103514190): protein Mpv17 [K13348]
103514531: mpv17-like protein 2 [K13348]
103521755: mpv17-like protein [K13348]
103522847: PXMP2/4 family protein 4-like [K13348]
103514802: mpv17-like protein isoform X1 [K13349]
103519343: mpv17-like protein [K13349]
Pex11ab (103505239): peroxisomal membrane protein 11B [K13352]
PMP34 (103506205): peroxisomal membrane protein PMP34 [K13354]
Hacl (103515657): 2-hydroxyacyl-CoA lyase 1 [K12261; EC 4.1.2.63]
Amacr (103512512): alpha-methylacyl-CoA racemase [K01796; EC 5.1.99.4]
103520915: probable phytanoyl-CoA dioxygenase [K00477; EC 1.14.11.18]
103508993: peroxisomal acyl-coenzyme A oxidase 3-like [K00232; EC 1.3.3.6]
103516798: probable peroxisomal acyl-coenzyme A oxidase 1 [K00232; EC 1.3.3.6]
113471262: peroxisomal acyl-coenzyme A oxidase 3-like isoform X1 [K00232; EC 1.3.3.6]
103506752: peroxisomal multifunctional enzyme A [K12405; EC 1.1.1.-, 4.2.1.107, 4.2.1.119]
108253294: LOW QUALITY PROTEIN: peroxisomal multifunctional enzyme type 2 [K12405; EC 1.1.1.-, 4.2.1.107, 4.2.1.119]
103505667: non-specific lipid-transfer protein-like [K08764; EC 2.3.1.176]
103518652: delta(3,5)-Delta(2,4)-dienoyl-CoA isomerase, mitochondrial-like [K12663; EC 5.3.3.21]
103523550: delta(3,5)-Delta(2,4)-dienoyl-CoA isomerase, mitochondrial [K12663; EC 5.3.3.21]
108251806: delta(3,5)-Delta(2,4)-dienoyl-CoA isomerase, mitochondrial-like [K12663; EC 5.3.3.21]
103512608: long-chain-fatty-acid--CoA ligase 6 [K01897; EC 6.2.1.3]
103518454: long-chain-fatty-acid--CoA ligase 3-like isoform X1 [K01897; EC 6.2.1.3]
103514532: enoyl-CoA delta isomerase 2, mitochondrial isoform X1 [K13239; EC 5.3.3.8]
103509955: nucleoside diphosphate-linked moiety X motif 19-like [K13355; EC 3.6.1.77]
113465332: peroxisomal carnitine O-octanoyltransferase-like [K05940; EC 2.3.1.137]
103509326: dihydroxyacetone phosphate acyltransferase-like [K00649; EC 2.3.1.42]
103509032: uncharacterized protein LOC103509032 [K00803; EC 2.5.1.26]
103510741: alkyldihydroxyacetonephosphate synthase-like [K00803; EC 2.5.1.26]
Agps (103511323): alkyldihydroxyacetonephosphate synthase [K00803; EC 2.5.1.26]
103506787: putative fatty acyl-CoA reductase CG8306 [K13356; EC 1.2.1.84]
103508360: fatty acyl-CoA reductase wat-like [K13356; EC 1.2.1.84]
103508395: fatty acyl-CoA reductase wat-like [K13356; EC 1.2.1.84]
103509501: putative fatty acyl-CoA reductase CG5065 [K13356; EC 1.2.1.84]
103509652: putative fatty acyl-CoA reductase CG5065 [K13356; EC 1.2.1.84]
103509662: fatty acyl-CoA reductase wat-like [K13356; EC 1.2.1.84]
103510293: uncharacterized protein LOC103510293 [K13356; EC 1.2.1.84]
103511438: fatty acyl-CoA reductase 1-like [K13356; EC 1.2.1.84]
103514699: fatty acyl-CoA reductase 1-like [K13356; EC 1.2.1.84]
103514775: fatty acyl-CoA reductase wat-like isoform X1 [K13356; EC 1.2.1.84]
103515188: putative fatty acyl-CoA reductase CG5065 [K13356; EC 1.2.1.84]
103515689: fatty acyl-CoA reductase wat-like [K13356; EC 1.2.1.84]
103516647: LOW QUALITY PROTEIN: fatty acyl-CoA reductase wat-like [K13356; EC 1.2.1.84]
103516772: putative fatty acyl-CoA reductase CG5065 [K13356; EC 1.2.1.84]
103516907: fatty acyl-CoA reductase wat-like [K13356; EC 1.2.1.84]
103518430: fatty acyl-CoA reductase wat-like [K13356; EC 1.2.1.84]
103519187: fatty acyl-CoA reductase wat-like [K13356; EC 1.2.1.84]
103520078: putative fatty acyl-CoA reductase CG5065 [K13356; EC 1.2.1.84]
103523267: fatty acyl-CoA reductase wat-like [K13356; EC 1.2.1.84]
103524321: putative fatty acyl-CoA reductase CG5065 [K13356; EC 1.2.1.84]
113470475: uncharacterized protein LOC113470475 [K13356; EC 1.2.1.84]
103518939: mevalonate kinase-like [K00869; EC 2.7.1.36]
103510739: phosphomevalonate kinase [K13273; EC 2.7.4.2]
103509992: D-aspartate oxidase-like [K00272; EC 1.4.3.1]
103517161: D-aspartate oxidase-like isoform X1 [K00272; EC 1.4.3.1]
103517970: isocitrate dehydrogenase [NADP], mitochondrial-like isoform X1 [K00031; EC 1.1.1.42]
Idh (103521675): isocitrate dehydrogenase [NADP] cytoplasmic [K00031; EC 1.1.1.42]
103505678: 3-hydroxymethyl-3-methylglutaryl-CoA lyase, cytoplasmic-like [K01640; EC 4.1.3.4]
103511134: peroxisomal (S)-2-hydroxy-acid oxidase GLO1-like [K11517; EC 1.1.3.15]
103514444: peroxisomal (S)-2-hydroxy-acid oxidase GLO3-like isoform X1 [K11517; EC 1.1.3.15]
103512636: catalase-like [K03781; EC 1.11.1.6]
103520653: catalase-like isoform X1 [K03781; EC 1.11.1.6]
103507956: peroxiredoxin-5, mitochondrial-like [K11187; EC 1.11.1.24]
103507212: superoxide dismutase [Cu-Zn] isoform X1 [K04565; EC 1.15.1.1]
Sod1 (103509717): superoxide dismutase [Cu-Zn] [K04565; EC 1.15.1.1]
103516814: superoxide dismutase [Cu-Zn]-like [K04565; EC 1.15.1.1]
Sod2 (103506397): superoxide dismutase [Mn], mitochondrial isoform X1 [K04564; EC 1.15.1.1]
103507521: peroxiredoxin 1 [K13279; EC 1.11.1.24]
103505953: indole-3-acetaldehyde oxidase-like [K00106; EC 1.17.1.4, 1.17.3.2]
ry (103506383): xanthine dehydrogenase [K00106; EC 1.17.1.4, 1.17.3.2]
103506446: LOW QUALITY PROTEIN: indole-3-acetaldehyde oxidase-like [K00106; EC 1.17.1.4, 1.17.3.2]
Dhrs4 (103509679): dehydrogenase/reductase SDR family member 4 isoform X1 [K11147; EC 1.1.-.-]
103521809: dehydrogenase/reductase SDR family member 4-like [K11147; EC 1.1.-.-]

The pathway described above: Peroxisome - Diaphorina citri (Asian citrus psyllid)
KEGG pathway dci04146
Class: Cellular Processes > Transport and catabolism
